CDP-diacylglycerol biosynthesis in Enterococcus faecalis V583

Class: Phospholipid metabolism. Proteins placed by automatic annotation (unreviewed entries).

Sub-pathway: CDP-diacylglycerol from sn-glycerol 3-phosphate
Step 3 of 3: phosphatidate cytidylyltransferase (EC 2.7.7.41). Genes: cdsA (EF_2494, Q831L0)
  a 1,2-diacyl-sn-glycero-3-phosphate + CTP + H(+) = a CDP-1,2-diacyl-sn-glycerol + diphosphate [RHEA:16229]
